Organism: Pteruthius melanotis. Proteins placed by automatic annotation (unreviewed entries).

Sub-pathway: D-fructose 6-phosphate from N-acetylneuraminate
Step 4 of 5: N-acetylglucosamine-6-phosphate deacetylase (EC 3.5.1.25). Genes: Amdhd2 (PTEMEL_R02549, A0A852NAU0)
  N-acetyl-D-glucosamine 6-phosphate + H2O = D-glucosamine 6-phosphate + acetate [RHEA:22936]

Pathway: N-acetylneuraminate degradation (amino-sugar metabolism) in Pteruthius melanotis.
